Vesicle trafficking > endocytic trafficking > ubiquitylated cargo adaptation > ubiquitin adaptor protein (TOL)
Physcomitrium patens, MapMan bin assignment (MapMan store resource 542)

Identifier: 22.3.2.1
Parent bin: Vesicle trafficking > endocytic trafficking > ubiquitylated cargo adaptation

Genes assigned to this bin (4):
pp3c1_21160v3.1, pp3c20_7060v3.1, pp3c23_19630v3.1, pp3c2_16300v3.1
